Organism: Streptomyces azureus. Proteins placed by automatic annotation (unreviewed entries).

Sub-pathway: D-ribose 5-phosphate from beta-D-ribopyranose
Step 1 of 2: D-ribose pyranase (EC 5.4.99.62). Genes: rbsD (SAZU_1378, A0A0K8PFH4)
  beta-D-ribopyranose = beta-D-ribofuranose [RHEA:25432]
Step 2 of 2: ribokinase (EC 2.7.1.15). Genes: rbsK (SAZU_1377, A0A0K8PFH7)
  D-ribose + ATP = D-ribose 5-phosphate + ADP + H(+) [RHEA:13697]

Pathway: D-ribose degradation (carbohydrate metabolism) in Streptomyces azureus.
